CMP-3-deoxy-D-manno-octulosonate biosynthesis in Cupriavidus pauculus

Class: Nucleotide-sugar biosynthesis. Proteins placed by automatic annotation (unreviewed entries).

Sub-pathway: CMP-3-deoxy-D-manno-octulosonate from 3-deoxy-D-manno-octulosonate and CTP
Step 1 of 1: 3-deoxy-manno-octulosonate cytidylyltransferase (EC 2.7.7.38). Genes: kdsB (CYJ10_03780, A0A2N5CJM6), kdsB (EHF44_02765, A0A3G8GW26), kdsB (FOB72_11850, A0A5P2H4M8)
  3-deoxy-alpha-D-manno-oct-2-ulosonate + CTP = CMP-3-deoxy-beta-D-manno-octulosonate + diphosphate [RHEA:23448]
